MapMan bin: Photosynthesis > photophosphorylation > photosystem II > repair and reassembly cycle
Species: Oryza sativa ssp. japonica
Database: MapMan bin assignment (PLAZA 5.0)
Identifier: 1.1.1.4
Parent bin: Photosynthesis > photophosphorylation > photosystem II
Child terms with annotated genes: Photosynthesis > photophosphorylation > photosystem II > repair and reassembly cycle > protease (FtsH1/5) (1); Photosynthesis > photophosphorylation > photosystem II > repair and reassembly cycle > protease (FtsH2/8) (1); Photosynthesis > photophosphorylation > photosystem II > repair and reassembly cycle > stabilizing factor (ELIP) (4); Photosynthesis > photophosphorylation > photosystem II > repair and reassembly cycle > repair factor (PPL1) (2); Photosynthesis > photophosphorylation > photosystem II > repair and reassembly cycle > photoprotective factor (MPH1) (1); Photosynthesis > photophosphorylation > photosystem II > repair and reassembly cycle > assembly factor (HHL1) (1); Photosynthesis > photophosphorylation > photosystem II > repair and reassembly cycle > assembly factor (MET1) (1); Photosynthesis > photophosphorylation > photosystem II > repair and reassembly cycle > assembly factor (CYP38) (1); Photosynthesis > photophosphorylation > photosystem II > repair and reassembly cycle > assembly factor (LQY1) (1)

Photosynthesis > photophosphorylation > photosystem II > repair and reassembly cycle > protease (FtsH1/5) (1):
- LOC4342113 (ATP-dependent zinc metalloprotease FTSH 1, chloroplastic-like)

Photosynthesis > photophosphorylation > photosystem II > repair and reassembly cycle > protease (FtsH2/8) (1):
LOC4341796

Photosynthesis > photophosphorylation > photosystem II > repair and reassembly cycle > stabilizing factor (ELIP) (4):
LOC4326757, LOC4342552, LOC4342551, Os04g0267950

Photosynthesis > photophosphorylation > photosystem II > repair and reassembly cycle > repair factor (PPL1) (2):
- LOC4345346 (psbP-like protein 1, chloroplastic)
- Os10g0461100

Photosynthesis > photophosphorylation > photosystem II > repair and reassembly cycle > photoprotective factor (MPH1) (1):
LOC4329668

Photosynthesis > photophosphorylation > photosystem II > repair and reassembly cycle > assembly factor (HHL1) (1):
LOC4329888

Photosynthesis > photophosphorylation > photosystem II > repair and reassembly cycle > assembly factor (MET1) (1):
- LOC4342513 (protein MET1, chloroplastic)

Photosynthesis > photophosphorylation > photosystem II > repair and reassembly cycle > assembly factor (CYP38) (1):
- LOC4345443 (peptidyl-prolyl cis-trans isomerase, chloroplastic)

Photosynthesis > photophosphorylation > photosystem II > repair and reassembly cycle > assembly factor (LQY1) (1):
LOC4332227
